Organism: Thermosinus carboxydivorans Nor1. Proteins placed by automatic annotation (unreviewed entries).

Member: preQ1 synthase (EC 1.7.1.13). Genes: queF (TcarDRAFT_2421, A1HNW9)
  7-aminomethyl-7-carbaguanine + 2 NADP(+) = 7-cyano-7-carbaguanine + 2 NADPH + 3 H(+) [RHEA:13409]
Member: tRNA-guanosine(34) preQ1 transglycosylase (EC 2.4.2.29). Genes: tgt (TcarDRAFT_0423, A1HT80)
  7-aminomethyl-7-carbaguanine + guanosine(34) in tRNA = 7-aminomethyl-7-carbaguanosine(34) in tRNA + guanine [RHEA:24104]
Member: S-adenosylmethionine:tRNA ribosyltransferase-isomerase (EC 2.4.99.17). Genes: queA (TcarDRAFT_0422, A1HT79)
  7-aminomethyl-7-carbaguanosine(34) in tRNA + S-adenosyl-L-methionine = epoxyqueuosine(34) in tRNA + adenine + L-methionine + 2 H(+) [RHEA:32155]

Pathway: tRNA-queuosine biosynthesis (trna modification) in Thermosinus carboxydivorans Nor1.
